Pathway: Homologous recombination - Mycobacteroides saopaulense
KEGG pathway msao03440
Organism: Mycobacteroides saopaulense (Prokaryotes > Bacteria > Actinomycetota > Mycobacteroides)
Derived from the reference map by orthology, which does not show that the pathway is active here.
Class: Genetic Information Processing > Replication and repair

[Genes]
* MYCSP_22390: single-stranded DNA-binding protein [K03111]
* MYCSP_07035: hypothetical protein [K03111]
* MYCSP_00020: recombinase RecF [K03629]
* MYCSP_07615: DNA repair protein RecO [K03584]
* MYCSP_01385: recombinase RecR [K06187]
* MYCSP_13850: recombinase RecA [K03553]
* MYCSP_11515: DNA polymerase I [K02335; EC 2.7.7.7]
* MYCSP_12970: ATP-dependent DNA helicase RuvA [K03550]
* MYCSP_12965: ATP-dependent DNA helicase RuvB [K03551; EC 5.6.2.4]
* MYCSP_12975: Holliday junction resolvase [K01159; EC 3.1.21.10]
* MYCSP_14930: ATP-dependent DNA helicase RecG [K03655; EC 5.6.2.4]
* MYCSP_11995: DNA polymerase III subunit alpha [K02337; EC 2.7.7.7]
* MYCSP_00010: DNA polymerase III subunit beta [K02338; EC 2.7.7.7]
* MYCSP_01330: DNA polymerase III subunit gamma/tau [K02343; EC 2.7.7.7]
* MYCSP_07400: hypothetical protein [K02340; EC 2.7.7.7]
* MYCSP_02040: DNA polymerase III subunit delta' [K02341; EC 2.7.7.7]
* MYCSP_01420: DNA polymerase III subunit epsilon [K02342; EC 2.7.7.7]
* MYCSP_08640: hypothetical protein [K02342; EC 2.7.7.7]
* MYCSP_12535: primosome assembly protein PriA [K04066; EC 5.6.2.4]
